Enterobactin biosynthesis in Pseudidiomarina aestuarii

Class: Siderophore biosynthesis. Proteins placed by automatic annotation (unreviewed entries).

Member. Genes: CWE22_03720 (A0A7Z6ZU52)
  apo-[peptidyl-carrier protein] + CoA = holo-[peptidyl-carrier protein] + adenosine 3',5'-bisphosphate + H(+) [RHEA:46228]
  apo-[aryl-carrier protein] + CoA = holo-[aryl-carrier protein] + adenosine 3',5'-bisphosphate + H(+) [RHEA:48404]
